Membrane bioenergetics in Aureimonas ureilytica NS365
Subsystem of EMBL GEMs Aureimonas ureilytica NS365, a genome-scale metabolic model of Aureimonas ureilytica NS365. It holds 3 reactions and 1 gene.
The model file names no subsystems; reactions are grouped by the subsystem or pathway that their identifiers have in BiGG, VMH, KEGG or MetaCyc, so a group may be only a fragment of its pathway.

1. FMN reductase  NADPH dependent (FMNRy)
   FMN + H+ + Nicotinamide adenine dinucleotide phosphate - reduced => Nicotinamide adenine dinucleotide phosphate + Flavin mononucleotide reduced  (cytosol)

2. NADH dehydrogenase  Menaquinone 7  no proton (NADH4)
   H+ + Nicotinamide adenine dinucleotide - reduced + Menaquinone 7 => Nicotinamide adenine dinucleotide + Menaquinol 7  (cytosol)
   Genes: WP_082684797.1

3. Nitrate reductase (NTR3B)
   2 H+ [cytosol] + Nitrate [cytosol] + Menaquinol 7 [cytosol] => H2O [cytosol] + Nitrite [cytosol] + 2 H+ [extracellular space] + Menaquinone 7 [cytosol]